Terpenoid backbone biosynthesis in unclassified Christensenellaceae-Catabacteriaceae (metagenomic species pangenome msp_0424)
Subsystem of Gut microbiome atlas model msp_0424, a genome-scale metabolic model of unclassified Christensenellaceae-Catabacteriaceae (metagenomic species pangenome msp_0424). It holds 16 reactions.
The model file names no subsystems; reactions are grouped by the subsystem or pathway that their identifiers have in BiGG, VMH, KEGG or MetaCyc, so a group may be only a fragment of its pathway.

reaction | equation | compartment | EC | gene rule | PMID
rxn01500: (R)-Mevalonate:NAD+ oxidoreductase (CoA-acetylating) | 2 NAD + CoA + Mevalonic acid <=> 2 NADH + 2 H+ + HMG-CoA | cytosol | 1.1.1.88 | - | -
rxn02322: ATP:(R)-5-phosphomevalonate phosphotransferase | ATP + 5-phosphomevalonate <=> ADP + 5-diphosphomevalonate | cytosol | 2.7.4.2 | - | -
rxn00829: ATP:(R)-5-diphosphomevalonate carboxy-lyase (dehydrating) | ATP + 5-diphosphomevalonate => ADP + Phosphate + CO2 + Isopentenyldiphosphate | cytosol | 4.1.1.33 | - | -
rxn00830: Isopentenyl-diphosphate delta3-delta2-isomerase | Isopentenyldiphosphate <=> DMAPP | cytosol | 5.3.3.2 | - | -
rxn01213: Dimethylallyl-diphosphate:isopentenyl-diphosphate | Isopentenyldiphosphate + DMAPP => PPi + Geranyldiphosphate | cytosol | 2.5.1.1, 2.5.1.10, 2.5.1.29 | - | -
rxn01466: Geranyl-diphosphate:isopentenyl-diphosphate geranyltrans-transferase | Isopentenyldiphosphate + Geranyldiphosphate => PPi + Farnesyldiphosphate | cytosol | 2.5.1.1, 2.5.1.10, 2.5.1.29 | - | -
rxn01486: trans,trans-Farnesyl-diphosphate:isopentenyl-diphosphate | Isopentenyldiphosphate + Farnesyldiphosphate => PPi + Geranylgeranyl diphosphate | cytosol | 2.5.1.29 | - | -
rxn10785: decaprenyl synthase | 7 Isopentenyldiphosphate + Farnesyldiphosphate => 7 PPi + all trans Decaprenyl diphosphate | cytosol | 2.5.1.91 | - | -
rxn04308: di-trans,poly-cis-Decaprenyl-diphosphate:isopentenyl-diphosphate | 7 Isopentenyldiphosphate + trans,trans,cis-Geranylgeranyl diphosphate => 7 PPi + Bactoprenyl diphosphate | cytosol | 2.5.1.31 | - | -
rxn03907: CTP: 2-C-Methyl-D-erythritol 4-phosphate cytidylyltransferase | CTP + 2-C-methyl-D-erythritol4-phosphate <=> PPi + 4--cytidine5-diphospho-2-C-methyl-D-erythritol | cytosol | 2.7.7.60 | - | -
rxn03908: ATP: 4-(Cytidine 5'-diphospho)-2-C-methyl-D-erythritol | ATP + 4--cytidine5-diphospho-2-C-methyl-D-erythritol <=> ADP + 2-phospho-4--cytidine5-diphospho-2-C-methyl-D-erythritol | cytosol | 2.7.1.148 | - | -
rxn03910: 2-Phospho-4-(cytidine 5'-diphospho)-2-C-methyl-D-erythritol | CMP + 2-C-methyl-D-erythritol2-4-cyclodiphosphate => 2-phospho-4--cytidine5-diphospho-2-C-methyl-D-erythritol | cytosol | 4.6.1.12 | - | -
rxn03958: 1-Deoxy-D-xylulose-5-phosphate isomeroreductase | NADP + 2-C-methyl-D-erythritol4-phosphate <=> NADPH + H+ + 1-deoxy-D-xylulose5-phosphate | cytosol | 1.1.1.267 | - | -
rxn14070: (E)-4-hydroxy-3-methylbut-2-en-1-yl-diphosphate:oxidized ferredoxinoxidoreductase (hydrating) | 2-C-methyl-D-erythritol2-4-cyclodiphosphate + 2 Reducedferredoxin <=> H2O + 1-Hydroxy-2-methyl-2-butenyl 4-diphosphate + 2 Oxidizedferredoxin | cytosol | 1.17.7.1 | - | -
rxn04113: isopentenyl-diphosphate:NAD(P)+ oxidoreductase | NADPH + H+ + 1-Hydroxy-2-methyl-2-butenyl 4-diphosphate => H2O + NADP + Isopentenyldiphosphate | cytosol | 1.17.1.2 | - | -
rxn08352: 1-hydroxy-2-methyl-2-(E)-butenyl 4-diphosphate reductase (dmpp) | NADH + H+ + 1-Hydroxy-2-methyl-2-butenyl 4-diphosphate => H2O + NAD + DMAPP | cytosol | 1.17.1.2 | - | -